Citric Acid Cycle in Actinobacillus suis ATCC 33415
Subsystem of EMBL GEMs Actinobacillus suis ATCC 33415, a genome-scale metabolic model of Actinobacillus suis ATCC 33415. It holds 12 reactions and 17 genes.
The model file names no subsystems; reactions are grouped by the subsystem or pathway that their identifiers have in BiGG, VMH, KEGG or MetaCyc, so a group may be only a fragment of its pathway.

reaction | equation | compartment | EC | gene rule | PMID
Aconitase | Citrate <-> Isocitrate | cytosol | 4.2.1.3 | acnB | -
Aconitase (half-reaction B, Isocitrate hydro-lyase) | Cis-Aconitate + H2O <-> Isocitrate | cytosol | 4.2.1.3 | acnB | -
Isocitrate dehydrogenase (NADP) | Isocitrate + Nicotinamide adenine dinucleotide phosphate <-> 2-Oxoglutarate + CO2 + Nicotinamide adenine dinucleotide phosphate - reduced | cytosol | 1.1.1.42 | icd | -
2-Oxogluterate dehydrogenase | 2-Oxoglutarate + Coenzyme A + Nicotinamide adenine dinucleotide -> CO2 + Nicotinamide adenine dinucleotide - reduced + Succinyl-CoA | cytosol | 2.3.1.61 | odhB and sucA and lpdA | -
Succinyl-CoA synthetase (ADP-forming) | ATP + Coenzyme A + Succinate <-> ADP + Phosphate + Succinyl-CoA | cytosol | 6.2.1.5 | sucD and sucC | -
Aconitase (half-reaction A, Citrate hydro-lyase) | Citrate <-> Cis-Aconitate + H2O | cytosol | 4.2.1.3 | acnB | -
Citrate lyase | Citrate -> Acetate + Oxaloacetate | cytosol | 4.1.3.6 | citF and citD and WP_085946144.1 | -
Malate dehydrogenase | L-Malate + Nicotinamide adenine dinucleotide <-> H+ + Nicotinamide adenine dinucleotide - reduced + Oxaloacetate | cytosol | 1.1.1.37 | mdh | -
Fumarate reductase | Fumarate + Menaquinol 8 -> Menaquinone 8 + Succinate | cytosol | - | frdA and ASU1_RS10550 and frdC and frdD | -
Fumarate reductase | 2-Demethylmenaquinol 8 + Fumarate -> 2-Demethylmenaquinone 8 + Succinate | cytosol | 1.3.99.1 | frdA and ASU1_RS10550 and frdC and frdD | -
Fumarase | Fumarate + H2O <-> L-Malate | cytosol | 4.2.1.2 | fumC | -
Malate dehydrogenase (ubiquinone 8 as acceptor) | L-Malate + Ubiquinone-8 -> Oxaloacetate + Ubiquinol-8 | cytosol | - | mqo | -